PlantSEED subsystem: Niacin, NAD and NADP biosynthesis

Organism: Fragaria vesca. PlantSEED functional roles with their genes and reactions; genes were assigned by protein similarity to curated Arabidopsis enzymes.

NADH pyrophosphatase (EC 3.6.1.22)
  genes: mrna30999.1-v1.0-hybrid
  H2O + NAD => AMP + 2 H+ + Nicotinamide ribonucleotide
NUDIX hydrolase, NAD diphosphatase (EC 3.6.1.22)
  genes: mrna15531.1-v1.0-hybrid, mrna19835.1-v1.0-hybrid, mrna19837.1-v1.0-hybrid
  H2O + NAD => AMP + 2 H+ + Nicotinamide ribonucleotide
Nicotinamide-nucleotide adenylyltransferase (EC 2.7.7.1), eukaryotic PNAT family
  genes: mrna20100.1-v1.0-hybrid
  ATP + H+ + Nicotinamide ribonucleotide <=> NAD + PPi
  ATP + H+ + Nicotinate ribonucleotide <=> PPi + Deamido-NAD
NAD kinase (EC 2.7.1.23)
  genes: mrna11263.1-v1.0-hybrid, mrna14798.1-v1.0-hybrid
  ATP + NAD <=> NADP + ADP + H+
NADH kinase (EC 2.7.1.86)
  genes: mrna14798.1-v1.0-hybrid, mrna27340.1-v1.0-hybrid
  ATP + NADH <=> NADPH + ADP + H+
Pyridoxamine 5'-phosphate oxidase (EC 1.4.3.5)
  genes: mrna12064.1-v1.0-hybrid
  O2 + Pyridoxine phosphate => Pyridoxal phosphate + H2O2
  H2O + O2 + Pyridoxamine phosphate => NH3 + Pyridoxal phosphate + H2O2
L-aspartate oxidase (EC 1.4.3.16)
  genes: mrna28414.1-v1.0-hybrid
  O2 + L-Aspartate => H2O2 + Iminoaspartate
Quinolinate synthetase (EC 2.5.1.72)
  genes: mrna09966.1-v1.0-hybrid
  Glycerone-phosphate + Iminoaspartate => 2 H2O + Phosphate + H+ + Quinolinate
Nicotinate phosphoribosyltransferase (EC 2.4.2.11)
  genes: mrna23819.1-v1.0-hybrid
  H+ + Niacin + D-ribulose-1-P <=> Phosphate + Nicotinate D-ribonucleoside
  PPi + Nicotinate ribonucleotide <=> H+ + PRPP + Niacin
5'-nucleotidase (EC 3.1.3.5)
  genes: mrna23671.1-v1.0-hybrid, mrna31609.1-v1.0-hybrid, mrna09874.1-v1.0-hybrid, mrna07339.1-v1.0-hybrid, mrna12666.1-v1.0-hybrid
  H2O + Nicotinamide ribonucleotide <=> Phosphate + N-Ribosylnicotinamide
  H2O + CMP => Phosphate + Cytidine
  H2O + UMP => Phosphate + Uridine
NADH dehydrogenase [ubiquinone] 1 alpha subcomplex subunit 1
  genes: mrna13590.1-v1.0-hybrid
  NADH [inside] + 5 H+ [inside] + Ubiquinone-8 [inside] => NAD [inside] + 4 H+ [outside] + Ubiquinol-8 [inside]
NADH dehydrogenase [ubiquinone] 1 alpha subcomplex subunit 13
  genes: mrna02728.1-v1.0-hybrid
  NADH [inside] + 5 H+ [inside] + Ubiquinone-8 [inside] => NAD [inside] + 4 H+ [outside] + Ubiquinol-8 [inside]
NADH dehydrogenase [ubiquinone] 1 alpha subcomplex subunit 2
  genes: mrna03497.1-v1.0-hybrid
  NADH [inside] + 5 H+ [inside] + Ubiquinone-8 [inside] => NAD [inside] + 4 H+ [outside] + Ubiquinol-8 [inside]
NADH dehydrogenase [ubiquinone] 1 alpha subcomplex subunit 5
  genes: mrna13170.1-v1.0-hybrid
  NADH [inside] + 5 H+ [inside] + Ubiquinone-8 [inside] => NAD [inside] + 4 H+ [outside] + Ubiquinol-8 [inside]
NADH dehydrogenase [ubiquinone] 1 alpha subcomplex subunit 6
  genes: mrna14216.1-v1.0-hybrid
  NADH [inside] + 5 H+ [inside] + Ubiquinone-8 [inside] => NAD [inside] + 4 H+ [outside] + Ubiquinol-8 [inside]
NADH dehydrogenase [ubiquinone] 1 alpha subcomplex subunit 8
  genes: mrna06696.1-v1.0-hybrid
  NADH [inside] + 5 H+ [inside] + Ubiquinone-8 [inside] => NAD [inside] + 4 H+ [outside] + Ubiquinol-8 [inside]
NADH dehydrogenase [ubiquinone] 1 alpha subcomplex subunit 9
  genes: mrna08351.1-v1.0-hybrid
  NADH [inside] + 5 H+ [inside] + Ubiquinone-8 [inside] => NAD [inside] + 4 H+ [outside] + Ubiquinol-8 [inside]
NADH dehydrogenase [ubiquinone] 1 beta subcomplex subunit 10
  genes: mrna25170.1-v1.0-hybrid
  NADH [inside] + 5 H+ [inside] + Ubiquinone-8 [inside] => NAD [inside] + 4 H+ [outside] + Ubiquinol-8 [inside]
NADH dehydrogenase [ubiquinone] 1 beta subcomplex subunit 2
  genes: mrna08622.1-v1.0-hybrid
  NADH [inside] + 5 H+ [inside] + Ubiquinone-8 [inside] => NAD [inside] + 4 H+ [outside] + Ubiquinol-8 [inside]
NADH dehydrogenase [ubiquinone] 1 beta subcomplex subunit 3
  genes: mrna29116.1-v1.0-hybrid, mrna07919.1-v1.0-hybrid, mrna21586.1-v1.0-hybrid
  NADH [inside] + 5 H+ [inside] + Ubiquinone-8 [inside] => NAD [inside] + 4 H+ [outside] + Ubiquinol-8 [inside]
NADH dehydrogenase [ubiquinone] 1 beta subcomplex subunit 7
  genes: mrna00601.1-v1.0-hybrid
  NADH [inside] + 5 H+ [inside] + Ubiquinone-8 [inside] => NAD [inside] + 4 H+ [outside] + Ubiquinol-8 [inside]
NADH dehydrogenase [ubiquinone] 1 beta subcomplex subunit 8
  genes: mrna15868.1-v1.0-hybrid, mrna13572.1-v1.0-hybrid
  NADH [inside] + 5 H+ [inside] + Ubiquinone-8 [inside] => NAD [inside] + 4 H+ [outside] + Ubiquinol-8 [inside]
NADH dehydrogenase [ubiquinone] 1 beta subcomplex subunit 9
  genes: mrna01659.1-v1.0-hybrid
  NADH [inside] + 5 H+ [inside] + Ubiquinone-8 [inside] => NAD [inside] + 4 H+ [outside] + Ubiquinol-8 [inside]
NADH dehydrogenase [ubiquinone] flavoprotein 2 (EC 1.6.5.3) (EC 1.6.99.3)
  genes: mrna15989.1-v1.0-hybrid
  NADH [inside] + 5 H+ [inside] + Ubiquinone-8 [inside] => NAD [inside] + 4 H+ [outside] + Ubiquinol-8 [inside]
NADH dehydrogenase [ubiquinone] iron-sulfur protein 1 (EC 1.6.5.3) (EC 1.6.99.3)
  genes: mrna30496.1-v1.0-hybrid
  NADH [inside] + 5 H+ [inside] + Ubiquinone-8 [inside] => NAD [inside] + 4 H+ [outside] + Ubiquinol-8 [inside]
NADH dehydrogenase [ubiquinone] iron-sulfur protein 2 (EC 1.6.5.3) (EC 1.6.99.3)
  genes: mrna05261.1-v1.0-hybrid, mrna26266.1-v1.0-hybrid
  NADH [inside] + 5 H+ [inside] + Ubiquinone-8 [inside] => NAD [inside] + 4 H+ [outside] + Ubiquinol-8 [inside]
NADH dehydrogenase [ubiquinone] iron-sulfur protein 4
  genes: mrna02592.1-v1.0-hybrid, mrna05765.1-v1.0-hybrid
  NADH [inside] + 5 H+ [inside] + Ubiquinone-8 [inside] => NAD [inside] + 4 H+ [outside] + Ubiquinol-8 [inside]
NADH dehydrogenase [ubiquinone] iron-sulfur protein 6
  genes: mrna12579.1-v1.0-hybrid
  NADH [inside] + 5 H+ [inside] + Ubiquinone-8 [inside] => NAD [inside] + 4 H+ [outside] + Ubiquinol-8 [inside]
NADH dehydrogenase [ubiquinone] iron-sulfur protein 7 (EC 1.6.5.3) (EC 1.6.99.3)
  genes: mrna02671.1-v1.0-hybrid
  NADH [inside] + 5 H+ [inside] + Ubiquinone-8 [inside] => NAD [inside] + 4 H+ [outside] + Ubiquinol-8 [inside]
NADH dehydrogenase [ubiquinone] iron-sulfur protein 8 (EC 1.6.5.3) (EC 1.6.99.3)
  genes: mrna10884.1-v1.0-hybrid
  NADH [inside] + 5 H+ [inside] + Ubiquinone-8 [inside] => NAD [inside] + 4 H+ [outside] + Ubiquinol-8 [inside]
NAD synthetase (EC 6.3.1.5)
  genes: mrna25104.1-v1.0-hybrid
  ATP + NH3 + Deamido-NAD <=> NAD + PPi + AMP + H+
Nicotinamidase (EC 3.5.1.19) of PncA family, nonfunctional
  genes: mrna25823.1-v1.0-hybrid
  H2O + Nicotinamide <=> NH3 + Niacin
Nicotinamidase (EC 3.5.1.19), plant/cyanobacterial family
  genes: mrna00801.1-v1.0-hybrid, mrna20819.1-v1.0-hybrid
  H2O + Nicotinamide <=> NH3 + Niacin
Nicotinate-nucleotide adenylyltransferase (EC 2.7.7.18), eukaryotic PNAT family
  genes: mrna20100.1-v1.0-hybrid
  ATP + H+ + Nicotinate ribonucleotide <=> PPi + Deamido-NAD

Class: Cofactors

MetaCyc pathways covered: NAD/NADH phosphorylation and dephosphorylation; pyridine nucleotide cycling (plants); NAD de novo biosynthesis I (from aspartate)